Pathway: Teichoic acid biosynthesis - Rhodopseudomonas palustris BisB18
KEGG pathway rpc00552
Organism: Rhodopseudomonas palustris BisB18 (Prokaryotes > Bacteria > Alphaproteobacteria > Rhodopseudomonas)
Derived from the reference map by orthology, which does not show that the pathway is active here.
Class: Metabolism > Glycan biosynthesis and metabolism

Teichoic acids (TAs) are a class of cell surface glycopolymers found in the cell wall of Gram-positive bacteria. They are anionic polymers consisting of glycerol phosphate (GroP) or ribitol phosphate (RboP) repeat units linked by phosphodiester bonds. There are two types of teichoic acids: wall teichoic acid (WTA), which is attached to peptidoglycan by a disaccharide linkage unit, and lipoteichoic acid (LTA), which is attached to the plasma membrane by the Glc-DAG anchor. The repat units of both WTA and LTA may further be modified by glycosyl residues and/or D-alanine esters, generating structural variations.

## Reactions
* di-trans,poly-cis-Undecaprenyl diphosphate => di-trans,poly-cis-Undecaprenyl phosphate. di-trans,poly-cis-Undecaprenyl diphosphate + H2O <=> di-trans,poly-cis-Undecaprenyl phosphate + Orthophosphate (R05627, EC 3.6.1.27). Catalysed by undecaprenyl-diphosphatase: RPC_0438.
* N-Acetyl-alpha-D-glucosaminyl-diphospho-ditrans,octacis-undecaprenol + UDP-N-acetyl-D-mannosamine => N-Acetyl-beta-D-mannosaminyl-(1->4)-N-acetyl-alpha-D-glucosaminyl-diphospho-ditrans,octacis-undecaprenol. UDP-N-acetyl-D-mannosamine + N-Acetyl-alpha-D-glucosaminyl-diphospho-ditrans,octacis-undecaprenol <=> N-Acetyl-beta-D-mannosaminyl-(1->4)-N-acetyl-alpha-D-glucosaminyl-diphospho-ditrans,octacis-undecaprenol + UDP (R06129, EC 2.4.1.187). Catalysed by N-acetylglucosaminyldiphosphoundecaprenol N-acetyl-beta-D-mannosaminyltransferase: RPC_0675.

## Compounds on the reference map, across all species
UDP-N-acetyl-alpha-D-glucosamine; Choline; D-Alanine; CDP-choline; Phosphatidylglycerol; CDP-glycerol; Choline phosphate; 1,2-Diacyl-sn-glycerol; CDP-ribitol; di-trans,poly-cis-Undecaprenyl diphosphate; UDP-2-acetamido-4-dehydro-2,6-dideoxyglucose; di-trans,poly-cis-Undecaprenyl phosphate; N-Acetyl-beta-D-mannosaminyl-(1->4)-N-acetyl-alpha-D-glucosaminyl-diphospho-ditrans,octacis-undecaprenol; UDP-D-glucose; UDP-D-galactose; UDP-N-acetyl-D-glucosamine; UDP-N-acetyl-D-galactosamine; UDP-N-acetyl-D-mannosamine; beta-GlcNAc-P-undecaprenol; N-Acetyl-alpha-D-glucosaminyl-diphospho-ditrans,octacis-undecaprenol; 4-O-[(2R)-1-Glycerophospho]-N-acetyl-beta-D-mannosaminyl-(1->4)-N-acetyl-alpha-D-glucosaminyl-diphospho-ditrans,octacis-undecaprenol; PolyGroP-WTA; alpha-Glycosylated WTA; Und-PP-GlcNAc-ManNAc-GroP-RboP; PolyRboP-WTA; beta-Glycosylated WTA; (Ala)1 (Glc)1 (GlcNAc)1 (Gro)1 (ManNAc)1 (Rib-ol)2 (*)1 (P)3 (PP-Und)1; (GlcNAc)1 (Gro)2 (ManNAc)1 (P)2 (PP-Und)1; (GlcNAc)1 (Gro)2 (ManNAc)1 (Rib-ol)1 (*)1 (P)3 (PP-Und)1; alpha-O-GlcNAcylated WTA; (Ala)1 (GlcNAc)2 (Gro)2 (ManNAc)1 (Rib-ol)1 (*)1 (P)3 (PP-Und)1; beta-O-GlcNAcylated WTA; (Ala)1 (GlcNAc)2 (Gro)2 (ManNAc)1 (Rib-ol)1 (*)1 (P)3 (PP-Und)1; (GlcNAc)2 (Gro)2 (ManNAc)1 (Rib-ol)1 (*)1 (P)3 (PP-Und)1; (Ala)1 (GlcNAc)2 (Gro)2 (ManNAc)1 (Rib-ol)1 (*)1 (P)3 (PP-Und)1; (Ala)1 (Glc)1 (GlcNAc)1 (Gro)2 (ManNAc)1 (*)1 (P)2 (PP-Und)1; beta-Glc-DAG; Glc2-DAG; GroP-Glc2DAG; Polyglycerolphosphate lipoteichoic acid; (DAG)1 (Glc)2 (GlcNAc)1 (Gro)2 (*)1 (P)2; (Ala)1 (DAG)1 (Glc)2 (GlcNAc)1 (Gro)2 (*)1 (P)2; alpha-Glc-DAG; GalGlc-DAG; GroP-Gal-Glc-DAG; Polyglycerolphosphate lipoteichoic acid; Und-P-Gal; (DAG)1 (Gal)2 (Glc)1 (Gro)2 (*)1 (P)2; (Ala)1 (DAG)1 (Gal)2 (Glc)1 (Gro)2 (*)1 (P)2; UDP-AATGal; (FucNAc4N)1 (PP-Und)1; (FucNAc4N)1 (Glc)1 (PP-Und)1; (FucNAc4N)1 (Glc)1 (Rib-ol)1 (P)1 (PP-Und)1; (FucNAc4N)1 (GalNAc)1 (Glc)1 (Rib-ol)1 (P)1 (PP-Und)1; (FucNAc4N)1 (GalNAc)2 (Glc)1 (Rib-ol)1 (P)1 (PP-Und)1; (Cho)1 (FucNAc4N)1 (GalNAc)2 (Glc)1 (Rib-ol)1 (P)2 (PP-Und)1; (Cho)2 (FucNAc4N)1 (GalNAc)2 (Glc)1 (Rib-ol)1 (P)3 (PP-Und)1; (Cho)4 (FucNAc4N)2 (GalNAc)4 (Glc)2 (Rib-ol)2 (*)1 (P)6 (PP-Und)1; (Cho)4 (DAG)1 (FucNAc4N)2 (GalNAc)4 (Glc)3 (Rib-ol)2 (*)1 (P)6

## Related pathways
* Glycerolipid metabolism; Terpenoid backbone biosynthesis
